Glycosylphosphatidylinositol-anchor biosynthesis in Ustilaginoidea virens

Class: Glycolipid biosynthesis. Proteins placed by automatic annotation (unreviewed entries).

Other members. Genes: UV8b_00125 (A0A063BUS1), UV8b_03253 (A0A063BWF4), UV8b_06188 (A0A063CCZ4), UV8b_06827 (A0A1B5L2U8), UV8b_00724 (A0A8E5HJD8), UV8b_00648 (A0A8E5HJH2), UV8b_01686 (A0A8E5HLG8), UV8b_01475 (A0A8E5HLN8), UV8b_02359 (A0A8E5HMP8), UV8b_06304 (A0A8E5HV18), UV8b_06466 (A0A8E5HV66), UV8b_06540 (A0A8E5HVG6), UV8b_07859 (A0A8E5HYH1), UV8b_00957 (A0A8E5MET6), UV8b_02139 (A0A8E5MF09), UV8b_02799 (A0A8E5MFM0), UV8b_06592 (A0A8E5MJR8)
